Gut microbiome atlas model msp_0863: Pentose and glucuronate interconversions
Organism: unclassified Lachnospiraceae (metagenomic species pangenome msp_0863)
5 reactions.
The model file names no subsystems; reactions are grouped by the subsystem or pathway that their identifiers have in BiGG, VMH, KEGG or MetaCyc, so a group may be only a fragment of its pathway.

- NADP + Xylose ⇌ NADPH + H+ + D-Xylonolactone in the cytosol. D-xylose:NADP+ 1-oxidoreductase (EC 1.1.1.179), no gene assigned.
- ATP + D-Lyxulose → ADP + D-Xylulose5-phosphate in the cytosol. ATP:D-xylulose 5-phosphotransferase (EC 2.7.1.17), no gene assigned.
- NADPH + H+ + L-Lyxulose → NADP + Xylitol in the cytosol. Xylitol:NADP+ 4-oxidoreductase (L-xylulose-forming) (EC 1.1.1.10), no gene assigned.
- NAD + D-Mannonate ⇌ NADH + H+ + D-Fructuronate in the cytosol. D-Mannonate:NAD+ 5-oxidoreductase (EC 1.1.1.57), no gene assigned.
- H2O + Digalacturonate → 2 D-Galacturonate in the cytosol. rxn05122 (EC 3.2.1.67), no gene assigned.